Pathway: Fructose and mannose metabolism - Pampinifervens diazotrophicum
KEGG pathway pdiz00051
Organism: Pampinifervens diazotrophicum (Prokaryotes > Bacteria > Aquificota > Pampinifervens)
Projected from a reference pathway through KEGG orthologs, so not all of it need apply to this organism.
Only part of this genome's gene assignments is listed here.
Class: Metabolism > Carbohydrate metabolism

## Reactions
  D-Fructose 6-phosphate <=> D-Mannose 6-phosphate. D-Mannose 6-phosphate <=> D-Fructose 6-phosphate (R00772, EC 5.3.1.8). Catalysed by glucose/mannose-6-phosphate isomerase: IAE16_02910.
  D-Fructose 1,6-bisphosphate => D-Fructose 6-phosphate. D-Fructose 1,6-bisphosphate + H2O <=> D-Fructose 6-phosphate + Orthophosphate (R00762, EC 3.1.3.11). Catalysed by fructose 1,6-bisphosphate aldolase/phosphatase: fbp (IAE16_09125).
  D-Fructose 1,6-bisphosphate <=> D-Glyceraldehyde 3-phosphate. D-Fructose 1,6-bisphosphate <=> Glycerone phosphate + D-Glyceraldehyde 3-phosphate (R01068, EC 4.1.2.13). Catalysed by fructose 1,6-bisphosphate aldolase/phosphatase: fbp; fructose-bisphosphate aldolase / 2-amino-3,7-dideoxy-D-threo-hept-6-ulosonate synthase: IAE16_05120.
  D-Glyceraldehyde 3-phosphate <=> Glycerone phosphate (R01015, EC 5.3.1.1). Catalysed by triosephosphate isomerase (TIM): tpiA (IAE16_03745).
  D-Fructose 1-phosphate <=> Glycerone phosphate + D-Glyceraldehyde (R02568, EC 4.1.2.13). Catalysed by fructose 1,6-bisphosphate aldolase/phosphatase: fbp; fructose-bisphosphate aldolase / 2-amino-3,7-dideoxy-D-threo-hept-6-ulosonate synthase: IAE16_05120.
  D-Allose 6-phosphate <=> D-Allulose 6-phosphate (R09030, EC 5.3.1.6). Catalysed by ribose 5-phosphate isomerase B: rpiB (IAE16_03820).
